Organism: Capsicum annuum
Source: MapMan bin assignment (PLAZA 5.0)

Genes assigned to this bin (2):
- CAN.G1204.2
- CAN.G494.6

MapMan bin: Protein translocation > endoplasmic reticulum > co-translational insertion system > accessory component Sec62
Identifier: 23.3.1.4
Parent bin: Protein translocation > endoplasmic reticulum > co-translational insertion system
